Citrate cycle (TCA cycle) in unclassified Bacteroides (metagenomic species pangenome msp_0351)
Subsystem of Gut microbiome atlas model msp_0351, a genome-scale metabolic model of unclassified Bacteroides (metagenomic species pangenome msp_0351). It holds 5 reactions.
The model file names no subsystems; reactions are grouped by the subsystem or pathway that their identifiers have in BiGG, VMH, KEGG or MetaCyc, so a group may be only a fragment of its pathway.

1. (S)-malate:NAD+ oxidoreductase (rxn00248), EC 1.1.1.37
   NAD + L-Malate <-> NADH + Oxaloacetate + H+  (cytosol)

2. Pyruvate:carbon-dioxide ligase (ADP-forming) (rxn00250), EC 6.4.1.1
   ATP + Pyruvate + H2CO3 <-> ADP + Phosphate + Oxaloacetate + H+  (cytosol)

3. (S)-Malate hydro-lyase (rxn00799), EC 4.2.1.2
   L-Malate <-> H2O + Fumarate  (cytosol)

4. Succinate:ubiquinone oxidoreductase (rxn06109), EC 1.3.5.1
   Succinate + Q <-> Fumarate + QH2  (cytosol)

5. 2-oxoglutarate:ferredoxin oxidoreductase (decarboxylating) (rxn14048), EC 1.2.7.3
   CoA + 2-Oxoglutarate + 2 Oxidizedferredoxin -> CO2 + 2 H+ + Succinyl-CoA + 2 Reducedferredoxin  (cytosol)